Tetrahydrofolate biosynthesis in Bombilactobacillus mellifer

Class: Cofactor biosynthesis. Proteins placed by automatic annotation (unreviewed entries).

Sub-pathway: 5,6,7,8-tetrahydrofolate from 7,8-dihydrofolate
Step 1 of 1: dihydrofolate reductase (EC 1.5.1.3). Genes: folA (JG30_08780, A0A0F4LWB0)
  (6S)-5,6,7,8-tetrahydrofolate + NADP(+) = 7,8-dihydrofolate + NADPH + H(+) [RHEA:15009]
